Organism: Beta vulgaris subsp. vulgaris
Source: SugarbeetCyc enzyme list, placed on PMN pathways by enzyme name (computationally predicted pathway/genome database)

Reactions in order:
1. ammonium + L-glutamate + ATP => H+ + L-glutamine + ADP + phosphate (EC 6.3.1.2)
   enzyme: glutamine synthetase, encoded by BV7_161400_SZDM, BV9_203080_DJDZ, BV_001510_JFAU, BV_017390_UAUR, BV_019730_ZKNH

Genes (5): BV7_161400_SZDM, BV9_203080_DJDZ, BV_001510_JFAU, BV_017390_UAUR, BV_019730_ZKNH

This is the pathway L-glutamine biosynthesis I

Identifier: GLNSYN-PWY
Synonyms: L-glutamine - L-glutamate pathway
Pathway class: Ammonia Assimilation; L-glutamine Biosynthesis
Part of: ammonia assimilation cycle I
Linked pathways: L-glutamate -> L-glutamate Biosynthesis
Evidence in the reference record: experimental

Summary (from the reference record of this pathway):
In addition to be a building block for protein synthesis, glutamine, along with glutamate, asparagine, and aspartate are used to transport nitrogen through out the plant, and they represent 70% total free amino acids in Arabidopsis. Nitrogen is first assimilated from the soil into glutamine and glutamate via glutamine synthetase and glutamate synthase, and later into aspartate and asparagine via aspartate aminotransferase and asparagine synthetase. Plants have two types of glutamine synthetase isoenzymes: one located in the cytosol (GS1) and the other in the chloroplast (GS2). The Arabidopsis GS1 is encoded by a small family of five genes, whereas GS2 is encoded by a single gene. GS1 is the major form of glutamine synthetase detected in the root. In leaves, both GS1 and GS2 are abundant. GS1 is induced by sucrose. GS2 is induced by light (indeed phytochrome) and sucrose. The sucrose-inductions of GS1 and GS2 are at both mRNA and enzyme activity levels. In contrast, amino acids (aspartate, asparagine, glutamate and glutamine) were shown to have an antagonistic effect on the sucrose-induction of GS1 and GS2. Thus, the metabolic regulation of GS1 and GS2 in plant is controlled by the relative ratio of carbon versus nitrogen[PMID 10482686].
